Cell-cell junction organization

Organism: Gallus gallus
Source: Reactome R-GGA-421270; GO: cell-cell junction organization (GO:0045216)

Inferred computationally, by protein orthology, from the curated human pathway; names of forms and residue numbers follow that pathway's proteins.

Parent pathway: Cell junction organization
Sub-pathways:
- Adherens junctions interactions
- Tight junction interactions
- SDK interactions

References, PMID: 16537104, 19081036, 17964922, 18365233, 17854762, 1616050, 16487793

Genes (sub-pathways included) (156): 6881, 7999, 9093, A0A8V0X6Y3, A0A8V0Y2Y9, A0A8V0YLZ9, A0A8V1AKK7, ADAM19, ADAM33, ADRM1, AFDN, AMOT, ANG, ANGPTL4, ARHGAP33, ARHGEF4, BANP, BIRC2, BIRC8, CADM1, CADM2, CADM3, CANX, CBLL1, CDC42, CDH1, CDH10, CDH11, CDH12, CDH13, CDH15, CDH17, CDH18, CDH2, CDH3, CDH4, CDH5, CDH6, CDH7, CDH8, CDH9, CTBP1, CTBP2, CTNNA1, CTNNB1, CTNND1, CTSB, CTSL, CTSS, DAD1, DDOST, DNTTIP1, DOCK1, EED, ELMO1, EPS15, EZH2, FARP2, FURIN, FYN, H2A-IX, H2AC32, H2AX, H2B-I, H2B-V, H2B-VII, H2B-VIII, H2BK1, H3-I, H3-IX, H4-I, HACE1, HDAC1, HDAC2, HIST1H2B5L, IL6, IL6R, IL6ST, JAK1, JAK2, JUP, KDM1A, KMT5A, LOC101750739, MDM2, MOGS, MPHOSPH8, MTBP, NECTIN1, NECTIN3, NFKB1, PARD3, PARD6A, PARD6B, PCSK6, PCSK7, PIP5K1C, POMT1, POMT2, PRKCI, PSMA1, PSMA2, PSMA5, PSMA6, PSMA7, PSMB1, PSMB4, PSMC1, PSMC3, PSMC5, PSMC6, PSMD1, PSMD11, PSMD12, PSMD13, PSMD14, PSMD2, PSMD3, PSMD6, PSMD7, PSMD8, RAC1, RACK1, RBBP4, RCJMB04_2j13, RCJMB04_6b22, RCJMB04_6o16, RELA, RPN1, RPN2, RPS27A, RSFR, SDK1, SDK2, SEC11A, SEC11C, SIRT1, SMARCA4, SP1, SPCS1, SPCS3, SRC, STAT3, SUZ12, TIAM1, TLE1, TMEM258, TWIST1, TYK2, UBA52, VAV2, VCL, ZEB1, ZEB2, ZMYM2, cpsmb7